Organism: Legionella maceachernii. Proteins placed by automatic annotation (unreviewed entries).

Member: pyruvate, water dikinase (EC 2.7.9.2). Genes: ppsA (Lmac_0219, A0A0W0WGJ8)
  pyruvate + ATP + H2O = phosphoenolpyruvate + AMP + phosphate + 2 H(+) [RHEA:11364]
Member: glucose-6-phosphate isomerase (EC 5.3.1.9). Genes: gpi_2 (Lmac_2441, A0A0W0VXU2), gpi_1 (Lmac_0660, A0A0W0WD74)
  alpha-D-glucose 6-phosphate = beta-D-fructose 6-phosphate [RHEA:11816]
Member: triose-phosphate isomerase (EC 5.3.1.1). Genes: tpi (Lmac_1164, A0A0W0W6X2)
  D-glyceraldehyde 3-phosphate = dihydroxyacetone phosphate [RHEA:18585]

Pathway: gluconeogenesis (carbohydrate biosynthesis) in Legionella maceachernii.
